EMBL GEMs Enterococcus italicus DSM 15952: genome-scale metabolic model of Enterococcus italicus DSM 15952
Built automatically with CarveMe from the RefSeq genome (Machado et al. 2018, PMID 30192979).

The model has 1138 reactions, 850 metabolites and 536 genes. Metabolites by compartment: cytosol 624, extracellular space 128, periplasm 98.
The model file names no subsystems; reactions are grouped by the subsystem or pathway that their identifiers have in BiGG, VMH, KEGG or MetaCyc, so a group may be only a fragment of its pathway.

Subsystems (reactions, genes):
- Exchange and demand reactions: 128, 0
- Cell Envelope Biosynthesis: 108, 33
- Transport: 81, 94
- Nucleotide Salvage Pathway: 76, 35
- Glycerophospholipid metabolism: 73, 10
- Cofactor and Prosthetic Group Biosynthesis: 70, 52
- Alternate Carbon Metabolism: 63, 48
- Transport, Inner Membrane: 54, 28
- Transport, extracellular: 30, 17
- Transport, Outer Membrane Porin: 29, 1
- Methionine Metabolism: 23, 9
- Purine and Pyrimidine Biosynthesis: 21, 22
- Inorganic Ion Transport and Metabolism: 20, 13
- Glycolysis / Gluconeogenesis: 20, 27
- Arginine and proline metabolism: 16, 14
- Valine, leucine, and isoleucine metabolism: 14, 10
- Threonine and Lysine Metabolism: 13, 12
- Tyrosine, Tryptophan, and Phenylalanine Metabolism: 13, 11
- Reactions with no subsystem: 13, 11
- Pyruvate metabolism: 11, 11
- Oxidative Phosphorylation: 11, 12
- Folate Metabolism: 11, 7
- Murein Recycling: 10, 2
- Amino acids and related molecules: 10, 8
- Cysteine Metabolism: 10, 8
- Pentose phosphate pathway: 10, 11
- Carbohydrates and related molecules: 9, 7
- Membrane Metabolism: 9, 0
- Nucleotides and nucleic acids: 8, 6
- Glycine and Serine Metabolism: 8, 7
- Membrane Lipid Metabolism: 7, 5
- Methylglyoxal Metabolism: 7, 6
- Murein Biosynthesis: 7, 4
- Citric Acid Cycle: 6, 6
- Pyrimidine metabolism: 6, 4
- Sterol Biosynthesis: 6, 3
- Galactose metabolism: 5, 4
- Alanine and Aspartate Metabolism: 5, 6
- Glutamate metabolism: 5, 4
- NAD Metabolism: 5, 4
- Nucleotide Metabolism: 4, 4
- Butanoate metabolism: 4, 2
- Fatty Acid Metabolism: 4, 0
- Vitamins and Cofactor Biosynthesis: 4, 3
- Lipopolysaccharide Biosynthesis / Recycling: 4, 0
- 4 hydroxyphenylacetate catabolism: 3, 1
- Transport, Outer Membrane: 3, 1
- Starch and sucrose metabolism: 3, 4
- Membrane bioenergetics: 3, 5
- Folate biosynthesis: 3, 0
- Glyoxylate Metabolism: 3, 2
- Anaplerotic Reactions: 3, 4
- PHAs Metabolism: 2, 0
- Tyrosine metabolism: 2, 0
- Glycerolipid metabolism: 2, 2
- ATP-driven transport: 2, 8
- Purine metabolism: 2, 1
- Polyprenyl Metabolism: 2, 1
- Phosphate and sulfur: 2, 1
- Glyoxylate and dicarboxylate metabolism: 2, 2
- Central Metabolism: 2, 2
- Biomass and maintenance functions: 2, 3
- Nitrogen metabolism: 2, 0
- Amino Acid Metabolism: 2, 2
- TCA cycle: 2, 3
- Gluconeogenesis: 2, 1
- Respiration: 2, 2
- Glycine, serine, alanine, and threonine metabolism: 2, 1
- Ubiquinone and other terpenoid-quinone biosynthesis: 1, 1
- Benzoate degradation: 1, 1
- Carbohydrate Metabolism: 1, 1
- Vitamins & Cofactor Biosynthesis: 1, 1
- Alternate Carbon, Butanediol Metabolism: 1, 4
- Pyruvate Met: 1, 1
- Nucleotides: 1, 1
- Purine metabolism (De novo): 1, 2
- Stickland Reaction: 1, 1
- Cellulose Metabolism: 1, 0
- Alternate Carbon and Nitrogen source, Amines and Polyamines Metabolism: 1, 1
- Other Amino Acid Metabolism: 1, 1
- UTP/CTP de novo Synthesis: 1, 0
- Phenylacetyl-CoA pathway: 1, 0
- Respiratory chain: 1, 0
- Fatty acid synthesis: 1, 0
- Fructose and mannose metabolism: 1, 1
- Energy Metabolism: 1, 0
- Glycine, serine and threonine metabolism: 1, 0
- One carbon pool by folate: 1, 0
- Glutathione metabolism: 1, 1
- Nicotinate and nicotinamide metabolism: 1, 1
- Nitrite metabolism: 1, 1
- Sulfur metabolism: 1, 0
- Phenylalanine metabolism: 1, 0
- Propanoate metabolism: 1, 0
- Histidine metabolism: 1, 2
- Pyridoxine Metabolism: 1, 0
- Raffinose Metabolism: 1, 2
- Alternate Carbon source: 1, 1
- SUC transport: 1, 0
- Lipopolysaccharide biosynthesis: 1, 1
- Thiamine metabolism: 1, 1
- Tryptophan metabolism: 1, 2

Biomass reaction Biomass reaction: 0.000215957 10-Formyltetrahydrofolate + 0.497466 L-Alanine + 0.000215957 S-Adenosyl-L-methionine + 0.286451 L-Arginine + 0.233442 L-Asparagine + 0.233442 L-Aspartate + 52.4155 ATP + 0.00504062 Calcium + 0.00504062 Chloride + 0.000557809 Coenzyme A + 9.68419e-05 Co2+ + 0.129292 CTP + 0.000686609 Cu2+ + 0.0886878 L-Cysteine + 0.0253397 DATP + 0.0261638 DCTP + 0.0261638 DGTP + 0.0253397 DTTP + 0.000215957 Flavin adenine dinucleotide oxidized + 0.00650293 Fe2+ + 0.00756142 Fe3+ + 0.254849 L-Glutamine + 0.254849 L-Glutamate + 0.59329 Glycine + 0.208303 GTP + 47.0666 H2O + 0.0917461 L-Histidine + 0.281354 L-Isoleucine + 0.189029 Potassium + 0.436303 L-Leucine + 0.332324 L-Lysine + 0.148832 L-Methionine + 0.00840103 Magnesium + 0.000215957 5,10-Methylenetetrahydrofolate + 0.000669178 Mn2+ + 9.68419e-05 Menaquinol 8 + 0.00177318 Nicotinamide adenine dinucleotide + 0.000432883 Nicotinamide adenine dinucleotide phosphate + 0.179414 L-Phenylalanine + 0.214074 L-Proline + 0.000215957 Pyridoxal 5'-phosphate + 0.000215957 Riboflavin + 0.208977 L-Serine + 0.004201 Sulfate + 0.000215957 5,6,7,8-Tetrahydrofolate + 0.000215957 Thiamine diphosphate + 0.245675 L-Threonine + 0.0550478 L-Tryptophan + 0.133541 L-Tyrosine + 0.0968419 Undecaprenyl-diphospho-N-acetylmuramoyl-(N-acetylglucosamine)-L-ala-D-glu-meso-2,6-diaminopimeloyl-D-ala-D-ala + 0.139553 UTP + 0.409798 L-Valine + 0.000330231 Zinc => 52.2462 ADP + 52.2462 H+ + 52.242 Phosphate + 0.749462 Diphosphate